L-cysteine biosynthesis in Polaribacter pectinis

Class: Amino-acid biosynthesis. Proteins placed by automatic annotation (unreviewed entries).

Sub-pathway: L-cysteine from L-serine
Step 2 of 2: cysteine synthase (EC 2.5.1.47). Genes: cysM (H9W90_09645, A0A7G9L761)
  O-acetyl-L-serine + hydrogen sulfide = L-cysteine + acetate [RHEA:14829]
